One subsystem of 2025493.29 (emmamglass/ProbioticsAndWomensHealth), a genome-scale metabolic model of Blautia hominis: 6 reactions and 21 genes.
The model file names no subsystems; reactions are grouped by the subsystem or pathway that their identifiers have in BiGG, VMH, KEGG or MetaCyc, so a group may be only a fragment of its pathway.
The model names genes by KEGG entries, such as bpro:PMF13cell1_03439. These are probably homologs, not this organism's own genes.

1. (R)-Prunasin beta-D-glucohydrolase, EC 3.2.1.118
   H2O + (R)-Prunasin ⇌ Mandelonitrile + ALPHA-D-GLUCOSE  (cytosol)
   Genes: bpro:PMF13cell1_03439 or pfla:Pflav_048140 or erl:AOC36_02150 or noa:BKM31_32915 or cmiu:B1H56_01230 or byl:A4V09_21990 or byl:A4V09_02100 or bpro:PMF13cell1_00380 or bpro:PMF13cell1_00941 or bpro:PMF13cell1_01365 or pxl:BS614_28760 or anr:Ana3638_22670 or mfol:DXT68_14260 or bpro:PMF13cell1_02541 or tle:Tlet_1036 or now:GBF35_11770 or bpro:PMF13cell1_01599 or lpk:LACPI_0678 or byl:A4V09_16050

2. amygdalin beta-glucosidase, EC 3.2.1.117
   (R)-Prunasin + ALPHA-D-GLUCOSE ⇌ (R)-Amygdalin + H2O  (cytosol)
   Genes: bpro:PMF13cell1_03439 or pfla:Pflav_048140 or erl:AOC36_02150 or noa:BKM31_32915 or cmiu:B1H56_01230 or byl:A4V09_21990 or byl:A4V09_02100 or bpro:PMF13cell1_00380 or bpro:PMF13cell1_00941 or bpro:PMF13cell1_01365 or pxl:BS614_28760 or anr:Ana3638_22670 or mfol:DXT68_14260 or bpro:PMF13cell1_02541 or tle:Tlet_1036 or now:GBF35_11770 or bpro:PMF13cell1_01599 or lpk:LACPI_0678 or byl:A4V09_16050

3. rxn40387_c
   UDP-glucose + (R)-Prunasin ⇌ UDP + (R)-Amygdalin  (cytosol)

4. alpha-Aminopropiononitrile aminohydrolase, EC 3.5.5.1
   alpha-Aminopropiononitrile + 2 H2O + H+ ⇌ NH3 + D-Alanine  (cytosol)
   Genes: ges:VT84_22790

5. gamma-Amino-gamma-cyanobutanoate aminohydrolase, EC 3.5.5.1
   4-Amino-4-cyanobutanoic acid + 2 H2O ⇌ NH3 + D-Glutamate  (cytosol)
   Genes: ges:VT84_22790

6. (5-Glutamyl)-peptide:amino-acid 5-glutamyltransferase, EC 2.3.2.2
   L-3-Cyanoalanine + L-Glutamate ⇌ gamma-Glutamyl-beta-cyanoalanine + H2O  (cytosol)
   Genes: hpaz:K756_11830

Subsystem: Cyanoamino acid metabolism